Receptor: ITGB6
Organism: Callithrix jacchus

Ligands in cell-cell communication lists:
DSPP: listed by ConnectomeDB2025; inferred from the human pair; PMID 27430624
FBN1: listed by ConnectomeDB2025; inferred from the human pair; PMID 17158881
FN1: listed by ConnectomeDB2025; inferred from the human pair; PMID 1532572
SPP1: listed by ConnectomeDB2025; inferred from the human pair; PMID 16005200
TGFB1: listed by ConnectomeDB2025; inferred from the human pair; PMID 10025398, 25383667, 28117447
TGFB3: listed by ConnectomeDB2025; inferred from the human pair; PMID 11821050, 25383667
TNC: listed by ConnectomeDB2025; inferred from the human pair; PMID 23958855
VTN: listed by ConnectomeDB2025; inferred from the human pair; PMID 33526813